tryptophan degradation to 2-amino-3-carboxymuconate semialdehyde

Organism: Drosophila melanogaster
Source: FlyCyc (gene list; steps from MetaCyc) (computationally predicted pathway/genome database)

Identifier: PWY-5651
Pathway class: L-tryptophan Degradation
Part of: NAD de novo biosynthesis II (from tryptophan); superpathway of NAD biosynthesis in eukaryotes; L-tryptophan degradation IX; L-tryptophan degradation XI (mammalian, via kynurenine); L-tryptophan degradation III (eukaryotic)
Linked pathways: 2-amino-3-carboxymuconate-6-semialdehyde -> NAD biosynthesis from 2-amino-3-carboxymuconate semialdehyde
Expected taxonomic range: Bacteria; Fungi; Metazoa
References: PMID 8706755, 9237672, 18274832, 18282734, 18370401, 18027945, 178384, 10672018, 2425918, 12007609, 17334708, 16267312, 8666386, 2109605, 931956, 194886, 3341771, 1449503, 20304989, 17320464

Summary (from the reference record of this pathway):
This upstream portion of tryptophan degradation is found in many eukaryotes (iincluding all metazoa) and some prokaryotes. The compound aminocarboxymuconate semialdehyde, at which this pathway ends, is a branching point: it can be processed via 2-oxoadipate to be completely degraded to acetyl-CoA and ammonia, it can be channeled to form quinolinate, a precursor for NAD, or, as is the case in certain bacteria, it can be degraded via 2-ketopentenoate.

In mammals this pathway occurs in the cytoplasm.

Reaction steps:
1. L-tryptophan + dioxygen => N-Formyl-L-kynurenine (EC 1.13.11.11, 1.13.11.52; RXN-8665)
2. N-Formyl-L-kynurenine + H2O => L-kynurenine + formate + H+ (EC 3.5.1.9; ARYLFORMAMIDASE-RXN)
3. L-kynurenine + dioxygen + NADPH + H+ => 3-hydroxy-L-kynurenine + H2O + NADP+ (EC 1.14.13.9; KYNURENINE-3-MONOOXYGENASE-RXN)
4. 3-hydroxy-L-kynurenine + H2O => H+ + 3-hydroxyanthranilate + L-alanine (EC 3.7.1.3; 3-HYDROXY-KYNURENINASE-RXN)
5. 3-hydroxyanthranilate + dioxygen => H+ + 2-amino-3-carboxymuconate-6-semialdehyde (EC 1.13.11.6; 1.13.11.6-RXN)

Genes (3): cn, v, KFase
